# Cell wall organisation > hemicellulose > heteromannan > modification and degradation

Organism: Pisum sativum
Source: MapMan bin assignment (PLAZA 5.0)

Cell wall organisation > hemicellulose > heteromannan > modification and degradation > mannan O-acetyltransferase (MOAT) (2):
- Psat7g026200
- Psat4g160240

Cell wall organisation > hemicellulose > heteromannan > modification and degradation > endo-beta-1,4-mannanase (4):
- Psat2g157640
- Psat6g157400
- Psat6g157440
- Psat6g157520

Identifier: 21.2.3.2
Parent bin: Cell wall organisation > hemicellulose > heteromannan
Child terms with annotated genes: Cell wall organisation > hemicellulose > heteromannan > modification and degradation > mannan O-acetyltransferase (MOAT) (2); Cell wall organisation > hemicellulose > heteromannan > modification and degradation > endo-beta-1,4-mannanase (4)
